RNA biosynthesis > transcriptional regulation > MYB  transcription factor superfamily
Spirodela polyrhiza, MapMan bin assignment (PLAZA 5.0)

Identifier: 15.5.2
Parent bin: RNA biosynthesis > transcriptional regulation
Child terms with annotated genes: RNA biosynthesis > transcriptional regulation > MYB  transcription factor superfamily > transcription factor (MYB) (82); RNA biosynthesis > transcriptional regulation > MYB  transcription factor superfamily > transcription factor (MYB-related) (20); RNA biosynthesis > transcriptional regulation > MYB  transcription factor superfamily > transcription factor (GARP) (26); RNA biosynthesis > transcriptional regulation > MYB  transcription factor superfamily > transcription factor (REVEILLE) (5)

RNA biosynthesis > transcriptional regulation > MYB  transcription factor superfamily > transcription factor (MYB) (82):
- Spipo0G0049700
- Spipo0G0050400
- Spipo0G0053400
- Spipo0G0100000
- Spipo0G0130500
- Spipo0G0131000
- Spipo0G0157900
- Spipo0G0160400
- Spipo0G0167800
- Spipo0G0168500
- Spipo0G0184600
- Spipo10G0009900
- Spipo11G0010200
- Spipo11G0025700
- Spipo11G0064600
- Spipo12G0003900
- Spipo15G0027100
- Spipo15G0027200
- Spipo15G0042200
- Spipo15G0045700
- Spipo16G0053100
- Spipo17G0003000
- Spipo17G0003500
- Spipo17G0003700
- Spipo17G0004100
- Spipo17G0004400
- Spipo17G0004500
- Spipo17G0042900
- Spipo18G0035000
- Spipo19G0014300
- Spipo19G0027900
- Spipo1G0004200
- Spipo1G0027200
- Spipo1G0034100
- Spipo1G0034400
- Spipo1G0035900
- Spipo1G0067400
- Spipo1G0117000
- Spipo20G0015200
- Spipo20G0035000
- Spipo21G0031800
- Spipo22G0020200
- Spipo22G0043700
- Spipo23G0003800
- Spipo23G0017100
- Spipo23G0037800
- Spipo25G0008400
- Spipo27G0006600
- Spipo29G0021100
- Spipo29G0024800
- Spipo2G0024600
- Spipo2G0036500
- Spipo2G0036700
- Spipo2G0038200
- Spipo2G0061700
- Spipo2G0065100
- Spipo2G0110500
- Spipo32G0001300
- Spipo3G0015700
- Spipo3G0019600
- Spipo3G0026800
- Spipo3G0080600
- Spipo4G0023400
- Spipo4G0026000
- Spipo4G0066500
- Spipo4G0087200
- Spipo4G0094900
- Spipo4G0102200
- Spipo5G0006900
- Spipo5G0007600
- Spipo5G0027100
- Spipo5G0065300
- Spipo5G0075100
- Spipo6G0017100
- Spipo6G0029400
- Spipo6G0064700
- Spipo6G0064900
- Spipo6G0070000
- Spipo6G0071600
- Spipo7G0012500
- Spipo7G0024200
- Spipo8G0061400

RNA biosynthesis > transcriptional regulation > MYB  transcription factor superfamily > transcription factor (MYB-related) (20):
- Spipo21G0035200
- Spipo0G0048200
- Spipo1G0106700
- Spipo19G0030400
- Spipo18G0038100
- Spipo0G0004900
- Spipo17G0012800
- Spipo0G0019500
- Spipo5G0047000
- Spipo1G0043100
- Spipo5G0049900
- Spipo23G0005800
- Spipo5G0045600
- Spipo26G0015300
- Spipo5G0058300
- Spipo8G0008900
- Spipo8G0015100
- Spipo21G0031200
- Spipo14G0046700
- Spipo18G0011100

RNA biosynthesis > transcriptional regulation > MYB  transcription factor superfamily > transcription factor (GARP) (26):
- Spipo1G0009300
- Spipo12G0066300
- Spipo12G0022900
- Spipo2G0119000
- Spipo27G0017800
- Spipo18G0031200
- Spipo0G0099600
- Spipo5G0058700
- Spipo8G0062400
- Spipo11G0010800
- Spipo12G0037300
- Spipo6G0056100
- Spipo5G0019100
- Spipo13G0033400
- Spipo26G0023800
- Spipo2G0120600
- Spipo11G0061900
- Spipo7G0060400
- Spipo5G0044100
- Spipo22G0018300
- Spipo0G0094200
- Spipo5G0019200
- Spipo9G0028800
- Spipo2G0037400
- Spipo5G0073700
- Spipo4G0004100

RNA biosynthesis > transcriptional regulation > MYB  transcription factor superfamily > transcription factor (REVEILLE) (5):
- Spipo11G0048000
- Spipo17G0023300
- Spipo1G0078300
- Spipo5G0048300
- Spipo6G0067500
